EMBL GEMs Deferribacter desulfuricans SSM1: Threonine and Lysine Metabolism
Organism: Deferribacter desulfuricans SSM1
9 reactions and 9 genes.
The model file names no subsystems; reactions are grouped by the subsystem or pathway that their identifiers have in BiGG, VMH, KEGG or MetaCyc, so a group may be only a fragment of its pathway.

1. Aspartate kinase, EC 2.7.2.4
   L-Aspartate + ATP <-> 4-Phospho-L-aspartate + ADP  (cytosol)
   Genes: WP_013007894.1

2. Aspartate-semialdehyde dehydrogenase, EC 1.2.1.11
   L-Aspartate 4-semialdehyde + NADP+ + Phosphate <-> 4-Phospho-L-aspartate + H+ + NADPH  (cytosol)
   Genes: WP_013008125.1

3. Diaminopimelate epimerase, EC 5.1.1.7
   LL-2,6-Diaminoheptanedioate <-> Meso-2,6-Diaminoheptanedioate  (cytosol)
   Genes: WP_041223785.1

4. Diaminopimelate decarboxylase, EC 4.1.1.20
   Meso-2,6-Diaminoheptanedioate + H+ -> CO2 + L-Lysine  (cytosol)
   Genes: WP_013006972.1

5. Homoserine dehydrogenase (NADPH), EC 1.1.1.3
   L-Homoserine + NADP+ <-> L-Aspartate 4-semialdehyde + H+ + NADPH  (cytosol)
   Genes: WP_013007892.1

6. Dihydrodipicolinate synthase
   L-Aspartate 4-semialdehyde + Pyruvate -> 2,3-Dihydrodipicolinate + H+ + 2 H2O  (cytosol)
   Genes: WP_013006974.1

7. Dihydrodipicolinate reductase (NADPH), EC 1.3.1.26
   2,3-Dihydrodipicolinate + H+ + NADPH -> NADP+ + 2,3,4,5-Tetrahydrodipicolinate  (cytosol)
   Genes: WP_013006975.1

8. Succinyldiaminopimelate transaminase, EC 2.6.1.17
   2-Oxoglutarate + N-Succinyl-LL-2,6-diaminoheptanedioate <-> L-Glutamate + N-Succinyl-2-L-amino-6-oxoheptanedioate  (cytosol)
   Genes: WP_013008689.1

9. Threonine synthase, EC 4.2.3.1
   H2O + O-Phospho-L-homoserine -> Phosphate + L-Threonine  (cytosol)
   Genes: WP_013006850.1

Genes: WP_013008125.1, WP_013007894.1, WP_013006972.1, WP_041223785.1, WP_013006975.1, WP_013006974.1, WP_013007892.1, WP_013008689.1, WP_013006850.1